L-leucine degradation in Leptosomus discolor

Class: Amino-acid degradation. Proteins placed by automatic annotation (unreviewed entries).

Sub-pathway: (S)-3-hydroxy-3-methylglutaryl-CoA from 3-isovaleryl-CoA
Step 1 of 3: isovaleryl-CoA dehydrogenase (EC 1.3.8.4); short-chain acyl-CoA dehydrogenase (EC 1.3.8.1). Genes: N330_14502 (A0A091PMR8)
  3-methylbutanoyl-CoA + oxidized [electron-transfer flavoprotein] + H(+) = 3-methylbut-2-enoyl-CoA + reduced [electron-transfer flavoprotein] [RHEA:12276]
  hexanoyl-CoA + oxidized [electron-transfer flavoprotein] + H(+) = (2E)-hexenoyl-CoA + reduced [electron-transfer flavoprotein] [RHEA:43464]
  butanoyl-CoA + oxidized [electron-transfer flavoprotein] + H(+) = (2E)-butenoyl-CoA + reduced [electron-transfer flavoprotein] [RHEA:24004]
  pentanoyl-CoA + oxidized [electron-transfer flavoprotein] + H(+) = (2E)-pentenoyl-CoA + reduced [electron-transfer flavoprotein] [RHEA:43456]
Step 2 of 3: methylcrotonoyl-CoA carboxylase (EC 6.4.1.4). Genes: N330_02265 (A0A091Q3Q5)
  3-methylbut-2-enoyl-CoA + hydrogencarbonate + ATP = 3-methyl-(2E)-glutaconyl-CoA + ADP + phosphate + H(+) [RHEA:13589]
